# Chromatin organisation > nucleosome remodeling > SWI/SNF chromatin remodeling complexes > plant-specific components > component LUH

Organism: Dioscorea dumetorum
Source: MapMan bin assignment (PLAZA 5.0)

Genes assigned to this bin (6):
DDU521G0287, DDU088G0028, DDU914G0121, DDU124G0010, DDU314G0191, DDU613G0148

Identifier: 12.4.1.3.4
Parent bin: Chromatin organisation > nucleosome remodeling > SWI/SNF chromatin remodeling complexes > plant-specific components
